Organism: Jeotgalibaca dankookensis EX-07, genome GCF_002005405.1 (Bacilli); 10 of 16 orthologous groups of one pathway present.

- RsmA, 16S rRNA A1518 and A1519 N6-dimethyltransferase RsmA/KsgA/DIM1 (COG0030; EC 2.1.1.182): BW727_RS07460 (WP_062470892.1, 297 aa)
  adenosine(1518)/adenosine(1519) in 16S rRNA + 4 S-adenosyl-L-methionine = N(6)-dimethyladenosine(1518)/N(6)-dimethyladenosine(1519) in 16S rRNA + 4 S-adenosyl-L-homocysteine + 4 H(+)
- RsmB, 16S rRNA C967 or C1407 C5-methylase, RsmB/RsmF family (COG0144; EC 2.1.1.176): BW727_RS02730 (WP_077795710.1, 453 aa)
  cytidine(967) in 16S rRNA + S-adenosyl-L-methionine = 5-methylcytidine(967) in 16S rRNA + S-adenosyl-L-homocysteine + H(+)
- RsmC, 16S rRNA G1207 or 23S rRNA G1835 methylase RsmC/RlmG (COG2813; EC 2.1.1.172;EC 2.1.1.174): BW727_RS08730 (WP_062472019.1, 202 aa)
  guanosine(1207) in 16S rRNA + S-adenosyl-L-methionine = N(2)-methylguanosine(1207) in 16S rRNA + S-adenosyl-L-homocysteine + H(+); guanosine(1835) in 23S rRNA + S-adenosyl-L-methionine = N(2)-methylguanosine(1835) in 23S rRNA + S-adenosyl-L-homocysteine + H(+)
- RsmE, 16S rRNA U1498 N3-methylase RsmE (COG1385; EC 2.1.1.193): BW727_RS04380 (WP_062471689.1, 252 aa)
  uridine(1498) in 16S rRNA + S-adenosyl-L-methionine = N(3)-methyluridine(1498) in 16S rRNA + S-adenosyl-L-homocysteine + H(+)
- RsmG, 16S rRNA G527 N7-methylase RsmG (COG0357; EC 2.1.1.170): BW727_RS09890 (WP_062469615.1, 238 aa)
  guanosine(527) in 16S rRNA + S-adenosyl-L-methionine = N(7)-methylguanosine(527) in 16S rRNA + S-adenosyl-L-homocysteine
- RmsH, 16S rRNA C1402 N4-methylase RsmH (COG0275; EC 2.1.1.199): BW727_RS02180 (WP_062471276.1, 316 aa)
  cytidine(1402) in 16S rRNA + S-adenosyl-L-methionine = N(4)-methylcytidine(1402) in 16S rRNA + S-adenosyl-L-homocysteine + H(+)
- RsmI, 16S rRNA C1402 (ribose-2'-O) methylase RsmI (COG0313; EC 2.1.1.198): BW727_RS08555 (WP_062471195.1, 289 aa)
  cytidine(1402) in 16S rRNA + S-adenosyl-L-methionine = 2'-O-methylcytidine(1402) in 16S rRNA + S-adenosyl-L-homocysteine + H(+)
- RimM, 16S rRNA maturation factor RimM (COG0806): BW727_RS02855 (WP_062467727.1, 172 aa)
- RsuA, 16S rRNA U516 or 23S rRNA U2605 pseudouridylate synthase RsuA (COG1187; EC 5.4.99.19): BW727_RS03225 (WP_062472047.1, 243 aa), BW727_RS04755 (WP_062471896.1, 242 aa), BW727_RS07930 (WP_062469777.1, 236 aa)
  uridine(516) in 16S rRNA = pseudouridine(516) in 16S rRNA
- YbeY, 16S rRNA maturation RNase YbeY (COG0319): BW727_RS03870 (WP_062469423.1, 161 aa)
Not found in this genome: RsmD (COG0742), IMP4 (COG2136), Nop10 (COG2260), Tsr3 (COG2042), GAR1 (COG3277), RlmE (COG0293)

Pathway or system: 16S rRNA modification.
